MapMan bin: Coenzyme metabolism > chlorophyll metabolism > chlorophyll catabolism > chlorophyll dephytylase (CLD)
Species: Davidia involucrata
Database: MapMan bin assignment (PLAZA 5.0)
Identifier: 7.13.2.2
Parent bin: Coenzyme metabolism > chlorophyll metabolism > chlorophyll catabolism

Genes assigned to this bin (1):
- Dinv09241
